MapMan bin: Lipid metabolism > fatty acid biosynthesis > acetyl-CoA carboxylation > monomeric acetyl-CoA carboxylase
Species: Cucumis sativus L.
Database: MapMan bin assignment (PLAZA 5.0)
Identifier: 5.1.3.1
Parent bin: Lipid metabolism > fatty acid biosynthesis > acetyl-CoA carboxylation

Genes assigned to this bin (1):
- CsaV3_5G023610
